Murein Recycling in Cloacibacillus porcorum CL 84
Subsystem of EMBL GEMs Cloacibacillus porcorum CL 84, a genome-scale metabolic model of Cloacibacillus porcorum CL 84. It holds 3 reactions and 8 genes.
The model file names no subsystems; reactions are grouped by the subsystem or pathway that their identifiers have in BiGG, VMH, KEGG or MetaCyc, so a group may be only a fragment of its pathway.

1. Murein L,D-endopeptidase (murein3px3p) (periplasm) (MLDEP1pp)
   H2O + Two disacharide linked murein units, tripeptide crosslinked tripeptide (A2pm->A2pm) (middle of chain) → Two linked disacharide tripeptide murein units (uncrosslinked, middle of chain)  (periplasm)
   Genes: BED41_RS06575 [WP_066744242_1] or BED41_RS06990 [WP_066744371_1] or BED41_RS08575 [WP_066744873_1] or BED41_RS11670 [WP_066746428_1]

2. Murein lytic transglycosylase (murein3p3p) (periplasm) (MLTGY3pp)
   Two linked disacharide tripeptide murein units (uncrosslinked, middle of chain) → 2 N-Acetyl-D-glucosamine(anhydrous)N-Acetylmuramyl-tripeptide  (periplasm)
   Genes: BED41_RS03460 [WP_066743147_1] or BED41_RS12840 [WP_066747050_1] or BED41_RS15775 [WP_084002529_1]

3. N-Acetyl-D-glucosamine(anhydrous)N-Acetylmuramyl-tripeptide amidase (periplasm) (AGM3PApp)
   N-Acetyl-D-glucosamine(anhydrous)N-Acetylmuramyl-tripeptide + H2O → L-alanine-D-glutamate-meso-2,6-diaminoheptanedioate + N-Acetyl-D-glucosamine(anhydrous)N-Acetylmuramic acid  (periplasm)
   Genes: BED41_RS02685 [WP_084002211_1]

Genes: BED41_RS02685, BED41_RS06575, BED41_RS06990, BED41_RS08575, BED41_RS11670, BED41_RS03460, BED41_RS12840, BED41_RS15775